Minicystis-rosea (paromita98/RECONSTRUCTION-OF-GENOME-SCALE-METABOLIC-MODEL): guanine and guanosine salvage
Organism: Minicystis rosea
18 reactions and 4 genes.

reaction | equation | compartment | EC | gene rule | PMID
rxn01138_c0: Adenosine:phosphate alpha-D-ribosyltransferase | Phosphate + Adenosine ⇌ Adenine + Ribose 1-phosphate | cytosol | 2.4.2.1 | NZ_CP016211_1_1709716_1709021 or NZ_CP016211_1_8798448_8799242 | -
rxn00139_c0: AMP:diphosphate phospho-D-ribosyltransferase | Adenine + PRPP → H+ + AMP + PPi | cytosol | 2.4.2.7 | NZ_CP016211_1_2925214_2924648 | -
rxn01859_c0: Deoxyadenosine:orthophosphate ribosyltransferase | Phosphate + Deoxyadenosine ⇌ Adenine + deoxyribose-1-phosphate | cytosol | 2.4.2.1 | NZ_CP016211_1_1709716_1709021 or NZ_CP016211_1_8798448_8799242 | -
rxn01446_c0: Deoxyguanosine:orthophosphate ribosyltransferase | Phosphate + Deoxyguanosine ⇌ Guanine + deoxyribose-1-phosphate | cytosol | 2.4.2.2, 2.4.2.4 | NZ_CP016211_1_1277712_1276417 or NZ_CP016211_1_1709716_1709021 or NZ_CP016211_1_8798448_8799242 | -
rxn00915_c0: GMP:diphosphate 5-phospho-alpha-D-ribosyltransferase | PRPP + Guanine → H+ + PPi + GMP | cytosol | 2.4.2.7 | NZ_CP016211_1_2925214_2924648 | -
rxn01548_c0: guanosine:phosphate alpha-D-ribosyltransferase | Phosphate + Guanosine ⇌ Ribose 1-phosphate + Guanine | cytosol | 2.4.2.1 | NZ_CP016211_1_1709716_1709021 or NZ_CP016211_1_8798448_8799242 | -
rxn01358_c0: inosine:phosphate alpha-D-ribosyltransferase | Phosphate + Inosine ⇌ Ribose 1-phosphate + HYXN | cytosol | 2.4.2.1 | NZ_CP016211_1_1709716_1709021 or NZ_CP016211_1_8798448_8799242 | -
rxn00836_c0: IMP:diphosphate phospho-D-ribosyltransferase | PRPP + HYXN → H+ + PPi + IMP | cytosol | 2.4.2.8 | - | -
rxn01985_c0: Deoxyinosine:orthophosphate ribosyltransferase | Phosphate + Deoxyinosine ⇌ HYXN + deoxyribose-1-phosphate | cytosol | 2.4.2.2, 2.4.2.4 | NZ_CP016211_1_1277712_1276417 or NZ_CP016211_1_1709716_1709021 or NZ_CP016211_1_8798448_8799242 | -
rxn01799_c0: deoxyuridine:orthophosphate 2-deoxy-D-ribosyltransferase | Phosphate + Deoxyuridine ⇌ Uracil + deoxyribose-1-phosphate | cytosol | 2.4.2.2, 2.4.2.4 | NZ_CP016211_1_1277712_1276417 or NZ_CP016211_1_1709716_1709021 or NZ_CP016211_1_8798448_8799242 | -
rxn01684_c0: purine-nucleoside:phosphate ribosyltransferase | Phosphate + Nebularine ⇌ Ribose 1-phosphate + Purine | cytosol | 2.4.2.1 | NZ_CP016211_1_1709716_1709021 or NZ_CP016211_1_8798448_8799242 | -
rxn01646_c0: N-Ribosylnicotinamide:orthophosphate ribosyltransferase | Phosphate + N-Ribosylnicotinamide → H+ + Nicotinamide + Ribose 1-phosphate | cytosol | 2.4.2.1 | NZ_CP016211_1_1709716_1709021 or NZ_CP016211_1_8798448_8799242 | -
rxn01647_c0: Nicotinate D-ribonucleoside:orthophosphate ribosyltransferase | Phosphate + Nicotinate D-ribonucleoside → H+ + Ribose 1-phosphate + Niacin | cytosol | 2.4.2.1 | NZ_CP016211_1_1709716_1709021 or NZ_CP016211_1_8798448_8799242 | -
rxn01649_c0: Xanthosine:orthophosphate ribosyltransferase | Phosphate + Xanthosine → Ribose 1-phosphate + XAN | cytosol | 2.4.2.1 | NZ_CP016211_1_1709716_1709021 or NZ_CP016211_1_8798448_8799242 | -
rxn01544_c0: XMP:pyrophosphate phosphoribosyltransferase | PRPP + XAN → H+ + PPi + XMP | cytosol | 2.4.2.8 | - | -
rxn11765_c0: 6-thioinosine 5'-monophosphate:diphosphate phospho-D-ribosyltransferase | PRPP + Mercaptopurine ⇌ PPi + 6-Thioinosine 5'-monophosphate | cytosol | 2.4.2.8 | - | -
rxn11766_c0: 6-methylthiopurine 5'-monophosphate ribonucleotide:diphosphate phospho-D-ribosyltransferase | PRPP + 6-Methylmercaptopurine → PPi + 6-Methylthioinosine-5'-monophosphate | cytosol | 2.4.2.8 | - | -
rxn11773_c0: 6-thioguanosine monophosphate:diphosphate phospho-D-ribosyltransferase | PRPP + Thioguanine ⇌ PPi + 6-Thioguanosine monophosphate | cytosol | 2.4.2.8 | - | -

Genes: NZ_CP016211_1_2925214_2924648, NZ_CP016211_1_1709716_1709021, NZ_CP016211_1_8798448_8799242, NZ_CP016211_1_1277712_1276417